# Son of sevenless homolog 1 (Rap guanine nucleotide exchange factor 2, RAPGEF2, UniProt F1MSG6)

Organism: Bos taurus

## Function
Functions as a guanine nucleotide exchange factor (GEF), which activates Rap and Ras family of small GTPases by exchanging bound GDP for free GTP in a cAMP-dependent manner. Serves as a link between cell surface receptors and Rap/Ras GTPases in intracellular signaling cascades. Acts also as an effector for Rap1 by direct association with Rap1-GTP thereby leading to the amplification of Rap1-mediated signaling. Shows weak activity on HRAS. It is controversial whether RAPGEF2 binds cAMP and cGMP or not. Its binding to ligand-activated beta-1 adrenergic receptor ADRB1 leads to the Ras activation through the G(s)-alpha signaling pathway. Involved in the cAMP-induced Ras and Erk1/2 signaling pathway that leads to sustained inhibition of long term melanogenesis by reducing dendrite extension and melanin synthesis. Provides also inhibitory signals for cell proliferation of melanoma cells and promotes their apoptosis in a cAMP-independent nanner. Regulates cAMP-induced neuritogenesis by mediating the Rap1/B-Raf/ERK signaling through a pathway that is independent on both PKA and RAPGEF3/RAPGEF4. Involved in neuron migration and in the formation of the major forebrain fiber connections forming the corpus callosum, the anterior commissure and the hippocampal commissure during brain development. Involved in neuronal growth factor (NGF)-induced sustained activation of Rap1 at late endosomes and in brain-derived neurotrophic factor (BDNF)-induced axon outgrowth of hippocampal neurons. Plays a role in the regulation of embryonic blood vessel formation and in the establishment of basal junction integrity and endothelial barrier function. May be involved in the regulation of the vascular endothelial growth factor receptor KDR and cadherin CDH5 expression at allantois endothelial cell-cell junctions (By similarity). Binds to cAMP.

## Reactions it takes part in
Growth factor receptor-bound protein 2 => Son of sevenless homolog 1
Son of sevenless homolog 1 => GTPase NRas + GTPase KRas + GTPase HRas
GRB2-IRS-SHC complex + Son of sevenless homolog 1 => GRB2-SOS-IRS-SHC complex

## Regulation
Growth factor receptor-bound protein 2 activates (+) Son of sevenless homolog 1
Son of sevenless homolog 1 activates (+) GTPase HRas with GTP
Epidermal growth factor receptor activates (+) Son of sevenless homolog 1
Son of sevenless homolog 1 activates (+) Guanosine triphosphate
Son of sevenless homolog 1 activates (+) GTPase HRas
Linker for activation of T-cells family member 1 with Phosphate activates (+) Son of sevenless homolog 1
Son of sevenless homolog 1 activates (+) RAS guanyl-releasing protein 1
SHC-transforming protein 1 activates (+) [Growth factor receptor-bound protein 2:SHC-transforming protein 1:Son of sevenless homolog 1]
[Growth factor receptor-bound protein 2:SHC-transforming protein 1:Son of sevenless homolog 1] activates (+) Guanosine diphosphate